1-deoxy-D-xylulose 5-phosphate biosynthesis in Hippea maritima DSM 10411

Class: Metabolic intermediate biosynthesis. Proteins placed by automatic annotation (unreviewed entries).

Sub-pathway: 1-deoxy-D-xylulose 5-phosphate from D-glyceraldehyde 3-phosphate and pyruvate
Step 1 of 1: 1-deoxy-D-xylulose-5-phosphate synthase (EC 2.2.1.7). Genes: dxs (Hipma_0985, F2LW17)
  D-glyceraldehyde 3-phosphate + pyruvate + H(+) = 1-deoxy-D-xylulose 5-phosphate + CO2 [RHEA:12605]
